# RNA processing > organelle machinery > pre-mRNA splicing > plastidial RNA splicing > group-II intron splicing > CRS2-CAF splicing factor complexes > component CRS2

Organism: Erigeron canadensis
Source: MapMan bin assignment (PLAZA 5.0)

Genes assigned to this bin (1):
- ECA232G0641

Identifier: 16.11.4.1.1.9.1
Parent bin: RNA processing > organelle machinery > pre-mRNA splicing > plastidial RNA splicing > group-II intron splicing > CRS2-CAF splicing factor complexes
